Pathway: C5-Branched dibasic acid metabolism - Angustibacter sp. McL0619
KEGG pathway angu00660
Organism: Angustibacter sp. McL0619
Genes are placed on KEGG's reference pathway by orthology. The organism may not use every step.
Only part of this genome's gene assignments is listed here.
Class: Metabolism > Carbohydrate metabolism

Reactions
- Itaconate <=> Itaconyl-CoA. ATP + Itaconate + CoA <=> ADP + Orthophosphate + Itaconyl-CoA (R02404, EC 6.2.1.5). Catalysed by succinyl-CoA synthetase alpha subunit: sucD (ACPPVT_18370); succinyl-CoA synthetase beta subunit: sucC (ACPPVT_18375).
